Type X secretion system in Candidatus Formimonas warabiya DCMF

Genome GCF_002777255.1 (Clostridia); 1 of 6 orthologous groups present.

- ChiX, Type X secretion system peptidoglycan hydrolase component ChiX (COG6078): DCMF_RS04795 (WP_214659097.1, 197 aa), DCMF_RS07110 (WP_148133782.1, 197 aa), DCMF_RS20765 (WP_214658781.1, 472 aa)
Not found in this genome: ChiW (COG6077), ChiY (COG6079), ChiZ (COG6080), LydA (COG6081), ZliS (COG3926)
